Carbohydrate-active enzymes of one genome, by CAZy family (locus or protein name [GenBank protein]).
Glycoside Hydrolases (GH) in 23 proteins; GlycosylTransferases (GT) in 27 proteins; Polysaccharide Lyases (PL) in 4 proteins; Carbohydrate Esterases (CE) in 3 proteins; Carbohydrate-Binding Modules (CBM) in 5 proteins

GH3
  PCA10_21200 (NagZ) [BAN47852.1]
GH17
  PCA10_12940 (NdvC) [BAN47026.1]
GH17+GT2
  PCA10_45440 (NdvB) [BAN50276.1]
GH23
  PCA10_38900 [BAN49622.1]
  PCA10_11630 (MltF) [BAN46895.1]
  PCA10_14560 [BAN47188.1]
  PCA10_21040 [BAN47836.1]
  PCA10_33110 [BAN49043.1]
  PCA10_50030 (LtG) [BAN50735.1]
  PCA10_41830 [BAN49915.1]
GH23+CBM50+CBM50+CBM50
  PCA10_36740 (MltD) [BAN49406.1]
GH50
  PCA10_15960 [BAN47328.1]
GH73
  PCA10_40230 (FlgJ) [BAN49755.1]
GH102
  PCA10_24280 [BAN48160.1]
GH103
  PCA10_07990 (MltB) [BAN46531.1]
  PCA10_08050 [BAN46537.1]
  PCA10_10470 (MltB) [BAN46779.1]
GH104
  PCA10_25500 [BAN48282.1]
GHnc
  PCA10_p1830 [BAN51567.1]
  PCA10_37880 [BAN49520.1]
  PCA10_08000 [BAN46532.1]
GT2
  PCA10_38220 (Alg8) [BAN49554.1]
  PCA10_11870 (Alg8) [BAN46919.1]
  PCA10_40160 [BAN49748.1]
  PCA10_52260 [BAN50958.1]
  PCA10_52270 [BAN50959.1]
  PCA10_52290 [BAN50961.1]
GT2+GT2
  PCA10_40130 [BAN49745.1]
GT4
  PCA10_19830 [BAN47715.1]
  PCA10_39450 [BAN49677.1]
  PCA10_52350 (WaaG) [BAN50967.1]
  PCA10_19820 [BAN47714.1]
  PCA10_47710 [BAN50503.1]
GT9
  PCA10_52360 (WaaC) [BAN50968.1]
  PCA10_52370 (WaaF) [BAN50969.1]
GT19
  PCA10_45210 (LpxB) [BAN50253.1]
GT28
  PCA10_10780 (MurG) [BAN46810.1]
GT30
  PCA10_52160 (KdtA) [BAN50948.1]
GT51
  PCA10_02720 (MtgA) [BAN46004.1]
  PCA10_48680 (MrcB) [BAN50600.1]
  PCA10_52660 (MrcA) [BAN50998.1]
  PCA10_50760 [BAN50808.1]
GT84+GH189+GH94
  PCA10_07420 [BAN46474.1]
GT104
  PCA10_33620 [BAN49094.1]
GT119
  PCA10_10770 (FtsW) [BAN46809.1]
  PCA10_07980 (MrdB) [BAN46530.1]
GT121
  PCA10_52250 [BAN50957.1]
PL5
  PCA10_11810 (AlgL) [BAN46913.1]
  PCA10_38160 (AlgL) [BAN49548.1]
PL7
  PCA10_03800 [BAN46112.1]
  PCA10_37040 [BAN49436.1]
CE4
  PCA10_19250 [BAN47657.1]
  PCA10_24150 [BAN48147.1]
CE11
  PCA10_10840 (LpxC) [BAN46816.1]
CBM50
  PCA10_00210 [BAN45753.1]
  PCA10_45040 (NlpD) [BAN50236.1]
  PCA10_51850 [BAN50917.1]
  PCA10_53970 [BAN51129.1]

The entry described above is Metapseudomonas resinovorans NBRC 106553.